Biosynthesis of unsaturated fatty acids - Ancylobacter novellus
KEGG pathway sno01040
Organism: Ancylobacter novellus (Prokaryotes > Bacteria > Alphaproteobacteria > Ancylobacter)
The steps and any description are KEGG's general ones. This genome's genes are matched to them by orthology.
Class: Metabolism > Lipid metabolism

[Reactions]
- Palmitoyl-CoA => Hexadecanoic acid. Palmitoyl-CoA + H2O <=> CoA + Hexadecanoic acid (R01274, EC 3.1.2.2, 3.1.2.20, 3.1.2.-). Catalysed by acyl-CoA thioesterase I: Snov_2331, Snov_3361; acyl-CoA thioesterase II: Snov_3417.
